# Sulfur relay system - Shewanella algae
KEGG pathway salg04122
Organism: Shewanella algae (Prokaryotes > Bacteria > other Gammaproteobacteria > Shewanella)
Derived from the reference map by orthology, which does not show that the pathway is active here.
Only part of this genome's gene assignments is listed here.
Class: Genetic Information Processing > Folding, sorting and degradation

Ubiquitin and ubiquitin-like proteins (Ubls) are signalling messengers that control many cellular functions, such as cell proliferation, apoptosis, and DNA repair. It is suggested that Ub-protein modification evolved from prokaryotic sulfurtransfer systems. Molybdenum cofactor (Moco) and thiamin are sulfur-containing cofactors whose biosynthesis includes a key sulfur transfer step that uses unique sulfur carrier proteins, MoaD and ThiS. Ubiquitin, MoaD, and ThiS are all structurally related proteins whose C-termini are activated through adenylation by homologous E1-like enzymes. s2T biosynthesis may share similar chemistry with Moco and thiamin synthesis. In Saccharomyces cerevisiae, Urm1 and Uba4 function as part of a ubl protein conjugation system, though they have sequence homology to bacterial sulfur-transfer enzymes and the ability to function in sulfur transfer.

Genes
* BS332_15775: sulfurtransferase [K01011; EC 2.8.1.1, 2.8.1.2]
* BS332_00455: tRNA uracil 4-sulfurtransferase [K03151; EC 2.8.1.4]
* moaD (BS332_08245): sulfur-carrier protein [K03636]
* BS332_08240: molybdenum cofactor biosynthesis protein C [K03637; EC 4.6.1.17]
* BS332_07655: cyclic pyranopterin phosphate synthase MoaA [K03639; EC 4.1.99.22]
* BS332_17870: sulfurtransferase TusE [K11179; EC 2.8.1.-]
